DTTP biosynthesis in Methylorubrum rhodinum

Class: Pyrimidine metabolism. Proteins placed by automatic annotation (unreviewed entries).

Member: thymidylate synthase (EC 2.1.1.45). Genes: thyA (HNR00_000446, A0A840ZFI7)
  dUMP + (6R)-5,10-methylene-5,6,7,8-tetrahydrofolate = 7,8-dihydrofolate + dTMP [RHEA:12104]
